A KEGG organism pathway
Organism: Bordetella avium (Prokaryotes > Bacteria > Betaproteobacteria > Bordetella)
Projected from a reference pathway through KEGG orthologs, so not all of it need apply to this organism.

## Reaction sequence 1 (genes listed for only part of it)
1. Acetyl-CoA + Oxaloacetate <=> Citrate. Citrate + CoA <=> Acetyl-CoA + H2O + Oxaloacetate (R00351, EC 2.3.3.1, 2.3.3.5). Catalysed by citrate synthase: gltA (BAV1187); 2-methylcitrate synthase: prpC (BAV1178).
2. Citrate <=> cis-Aconitate. Citrate <=> cis-Aconitate + H2O (R01325, EC 4.2.1.3). Catalysed by aconitate hydratase: acnA1 (BAV0625), acnA2 (BAV1017), acnA3 (BAV2514); aconitate hydratase 2 / 2-methylisocitrate dehydratase: acnB (BAV2509).
3. cis-Aconitate <=> Isocitrate. Isocitrate <=> cis-Aconitate + H2O (R01900, EC 4.2.1.3). Catalysed by aconitate hydratase: acnA1, acnA2, acnA3; aconitate hydratase 2 / 2-methylisocitrate dehydratase: acnB.
4. Isocitrate => Glyoxylate. Reaction R00479. No gene is listed for this step.
5. Acetyl-CoA + Glyoxylate <=> (S)-Malate. (S)-Malate + CoA <=> Acetyl-CoA + H2O + Glyoxylate (R00472, EC 2.3.3.9). Catalysed by malate synthase: glcB (BAV0105).
6. (S)-Malate <=> Oxaloacetate. (S)-Malate + NAD+ <=> Oxaloacetate + NADH + H+ (R00342, EC 1.1.1.37). Catalysed by malate dehydrogenase: mdh (BAV1180).

## Further reactions
- Acetyl-CoA => Acetoacetyl-CoA. 2 Acetyl-CoA <=> CoA + Acetoacetyl-CoA (R00238, EC 2.3.1.9). Catalysed by acetyl-CoA C-acetyltransferase: BAV2476, BAV3370.
- Acetoacetyl-CoA => (R)-3-Hydroxybutanoyl-CoA. (R)-3-Hydroxybutanoyl-CoA + NADP+ <=> Acetoacetyl-CoA + NADPH + H+ (R01977, EC 1.1.1.36). Catalysed by acetoacetyl-CoA reductase: phbB (BAV1222).
- 2-Phosphoglycolate => Glycolate. 2-Phosphoglycolate + H2O <=> Glycolate + Orthophosphate (R01334, EC 3.1.3.18). Catalysed by phosphoglycolate phosphatase: BAV0205, BAV1110, gph (BAV3234).
- Glycolate + Oxygen <=> Glyoxylate + Hydrogen peroxide (R00475, EC 1.1.3.15). Catalysed by glycolate dehydrogenase FAD-linked subunit: glcD1 (BAV2151); glycolate dehydrogenase FAD-binding subunit: glcE (BAV2150); glycolate dehydrogenase iron-sulfur subunit: glcF (BAV2149).
- Hydrogen peroxide => Oxygen. 2 Hydrogen peroxide <=> Oxygen + 2 H2O (R00009, EC 1.11.1.6). Catalysed by catalase: katB (BAV0445).
- Glyoxylate + L-Glutamate => 2-Oxoglutarate + Glycine. Glycine + 2-Oxoglutarate <=> Glyoxylate + L-Glutamate (R00372, EC 2.6.1.-). Catalysed by 2-aminoadipate transaminase: BAV0108, BAV0194.
- Glyoxylate => Glycine. L-Alanine + Glyoxylate <=> Pyruvate + Glycine (R00369, EC 2.6.1.-). Catalysed by 2-aminoadipate transaminase: BAV0108, BAV0194.
- Glycine => L-Serine. 5,10-Methylenetetrahydrofolate + Glycine + H2O <=> Tetrahydrofolate + L-Serine (R00945, EC 2.1.2.1). Catalysed by glycine hydroxymethyltransferase: glyA (BAV2961).
- Hydroxypyruvate => D-Glycerate. D-Glycerate + NAD+ <=> Hydroxypyruvate + NADH + H+ (R01388, EC 1.1.1.81). Catalysed by glyoxylate/hydroxypyruvate reductase: BAV2205.
- Hydroxypyruvate => D-Glycerate. D-Glycerate + NADP+ <=> Hydroxypyruvate + NADPH + H+ (R01392, EC 1.1.1.79, 1.1.1.81). Catalysed by glyoxylate/hydroxypyruvate reductase: BAV2205.
- Glycine => Ammonia. Glycine + Tetrahydrofolate + NAD+ <=> 5,10-Methylenetetrahydrofolate + Ammonia + CO2 + NADH + H+ (R01221, EC 1.4.1.27). Catalysed by glycine cleavage system P protein (glycine dehydrogenase): gcvP (BAV0493); dihydrolipoyl dehydrogenase: odhL (BAV1205), lpdA (BAV1665), BAV1972; glycine cleavage system T protein (aminomethyltransferase): gcvT (BAV0491); glycine cleavage system H protein: gcvH (BAV0492).
- Formate <=> CO2. Formate + NAD+ <=> H+ + CO2 + NADH (R00519, EC 1.17.1.9). Catalysed by formate dehydrogenase major subunit: fdsA (BAV0816), fdnG (BAV3142); formate dehydrogenase iron-sulfur subunit: fdsB (BAV0817), fdnH (BAV3144); formate dehydrogenase subunit delta: fdsD (BAV0814); formate dehydrogenase subunit gamma: fdsG (BAV0818), fdnI (BAV3145).
- Glycolate <=> Glyoxylate. Glycolate + NADP+ <=> Glyoxylate + NADPH + H+ (R00465, EC 1.1.1.79). Catalysed by glyoxylate/hydroxypyruvate reductase: BAV2205.
- Glycolate => Glyoxylate. Glycolate + Acceptor <=> Glyoxylate + Reduced acceptor (R00476, EC 1.1.99.14). Catalysed by glycolate dehydrogenase FAD-linked subunit: glcD1; glycolate dehydrogenase FAD-binding subunit: glcE; glycolate dehydrogenase iron-sulfur subunit: glcF.
- D-Glycerate => 2-Phospho-D-glycerate. D-Glycerate + ATP <=> 2-Phospho-D-glycerate + ADP (R08572, EC 2.7.1.165). Catalysed by glycerate 2-kinase: garK (BAV0697).
- Acetate => Acetyl-CoA. ATP + Acetate + CoA <=> AMP + Diphosphate + Acetyl-CoA (R00235, EC 6.2.1.1). Catalysed by acetyl-CoA synthetase: acs (BAV1149), BAV1171.
- N-Formylderivatives => Formate. Formamide + H2O <=> Formate + Ammonia (R00524, EC 3.5.1.49). Catalysed by formamidase: fmdA (BAV2261).
- N-Formylderivatives => Formate. N-Formyl-L-glutamate + H2O <=> Formate + L-Glutamate (R00525, EC 3.5.1.68). Catalysed by N-formylglutamate deformylase: hutG (BAV0457).
- N-Formylderivatives => Formate. 10-Formyltetrahydrofolate + H2O <=> Formate + Tetrahydrofolate (R00944, EC 3.5.1.10). Catalysed by formyltetrahydrofolate deformylase: purU (BAV2820).
- N-Formylderivatives => Formate. L-Formylkynurenine + H2O <=> Formate + L-Kynurenine (R01959, EC 3.5.1.9). Catalysed by arylformamidase: BAV2406.
- meso-Tartaric acid <=> 2-Hydroxy-3-oxosuccinate. meso-Tartaric acid + NAD+ <=> 2-Hydroxy-3-oxosuccinate + NADH + H+ (R02545, EC 1.1.1.93). Catalysed by tartrate dehydrogenase/decarboxylase / D-malate dehydrogenase: BAV2193.
- (R,R)-Tartaric acid <=> 2-Hydroxy-3-oxosuccinate. (R,R)-Tartaric acid + NAD+ <=> 2-Hydroxy-3-oxosuccinate + NADH + H+ (R06180, EC 1.1.1.93). Catalysed by tartrate dehydrogenase/decarboxylase / D-malate dehydrogenase: BAV2193.

## Compounds on the reference map, across all species
Oxygen; CO2; Ammonia; Pyruvate; Acetyl-CoA; L-Glutamate; 2-Oxoglutarate; Hydrogen peroxide; Acetate; Oxaloacetate; Glycine; Succinate; Glyoxylate; L-Aspartate; Formate; L-Glutamine; L-Serine; Succinyl-CoA; Propanoyl-CoA; Glycerone phosphate; Butanoyl-CoA; (S)-Malate; Citrate; Glycolate; Hydroxypyruvate; 3-Phospho-D-glycerate; Oxalate; D-Glycerate; Glycolaldehyde; Isocitrate; Oxalyl-CoA; Acetoacetyl-CoA; cis-Aconitate; meso-Tartaric acid; 2-Phospho-D-glycerate; (S)-Methylmalonyl-CoA; Formyl-CoA; Crotonoyl-CoA; Pentanoyl-CoA; (R,R)-Tartaric acid; Dihydroxyfumarate; 2-Phosphoglycolate; 4-Hydroxy-2-oxoglutarate; 2-Hydroxy-3-oxopropanoate; D-Ribulose 1,5-bisphosphate; (R)-Methylmalonyl-CoA; Ethylene glycol; Mesaconate; 3-Ethylmalate; 3-Oxalomalate; 3-Propylmalate; Formyl phosphate; 2-Hydroxy-3-oxoadipate; 2-Hydroxy-3-oxosuccinate; trans-2,3-Epoxysuccinate; (R)-3-Hydroxybutanoyl-CoA; L-threo-3-Methylaspartate; L-Malyl-CoA; Iminoaspartate; L-erythro-3-Methylmalyl-CoA; 2-Methylfumaryl-CoA; N-Formylderivatives; (2S)-Ethylmalonyl-CoA; (2S)-Methylsuccinyl-CoA; D-erythro-3-Hydroxyaspartate; (2R)-Ethylmalonyl-CoA; D-Ribulose 1-phosphate

This pathway is Glyoxylate and dicarboxylate metabolism - Bordetella avium.
KEGG pathway bav00630
Class: Metabolism > Carbohydrate metabolism

## Modules complete in this genome
- Glycine cleavage system (M00621)

## Related pathways
- Glycolysis / Gluconeogenesis; Citrate cycle (TCA cycle); Pentose phosphate pathway; Fatty acid degradation; Purine metabolism; Alanine, aspartate and glutamate metabolism; Glycine, serine and threonine metabolism; Cysteine and methionine metabolism; Pyruvate metabolism; Carbon fixation by Calvin cycle; Vitamin B6 metabolism; Nitrogen metabolism
